Terpenoid backbone biosynthesis - Rhizobium johnstonii
KEGG pathway rle00900
Organism: Rhizobium johnstonii (Prokaryotes > Bacteria > Alphaproteobacteria > Rhizobium)
Projected from a reference pathway through KEGG orthologs, so not all of it need apply to this organism.
Class: Metabolism > Metabolism of terpenoids and polyketides

## C5 isoprenoid biosynthesis, non-mevalonate pathway (module M00096, partly present)
(1) D-Glyceraldehyde 3-phosphate + Pyruvate <=> 1-Deoxy-D-xylulose 5-phosphate. Pyruvate + D-Glyceraldehyde 3-phosphate <=> 1-Deoxy-D-xylulose 5-phosphate + CO2 (R05636, EC 2.2.1.7). Catalysed by 1-deoxy-D-xylulose-5-phosphate synthase: dxs (RL0973).
(2) 1-Deoxy-D-xylulose 5-phosphate => 2-C-Methyl-D-erythritol 4-phosphate. 2-C-Methyl-D-erythritol 4-phosphate + NADP+ <=> 1-Deoxy-D-xylulose 5-phosphate + NADPH + H+ (R05688, EC 1.1.1.267). Catalysed by 1-deoxy-D-xylulose-5-phosphate reductoisomerase: dxr (RL4372).
(3) 2-C-Methyl-D-erythritol 4-phosphate => 4-(Cytidine 5'-diphospho)-2-C-methyl-D-erythritol. 2-C-Methyl-D-erythritol 4-phosphate + CTP <=> 4-(Cytidine 5'-diphospho)-2-C-methyl-D-erythritol + Diphosphate (R05633, EC 2.7.7.60). Catalysed by 2-C-methyl-D-erythritol 4-phosphate cytidylyltransferase / 2-C-methyl-D-erythritol 2,4-cyclodiphosphate synthase: ispDF (RL2254).
(4) 4-(Cytidine 5'-diphospho)-2-C-methyl-D-erythritol => 2-Phospho-4-(cytidine 5'-diphospho)-2-C-methyl-D-erythritol. 4-(Cytidine 5'-diphospho)-2-C-methyl-D-erythritol + ATP <=> 2-Phospho-4-(cytidine 5'-diphospho)-2-C-methyl-D-erythritol + ADP (R05634, EC 2.7.1.148). Catalysed by 4-diphosphocytidyl-2-C-methyl-D-erythritol kinase: RL0935.
(5) 2-Phospho-4-(cytidine 5'-diphospho)-2-C-methyl-D-erythritol => 2-C-Methyl-D-erythritol 2,4-cyclodiphosphate. 2-Phospho-4-(cytidine 5'-diphospho)-2-C-methyl-D-erythritol <=> 2-C-Methyl-D-erythritol 2,4-cyclodiphosphate + CMP (R05637, EC 4.6.1.12). Catalysed by 2-C-methyl-D-erythritol 4-phosphate cytidylyltransferase / 2-C-methyl-D-erythritol 2,4-cyclodiphosphate synthase: ispDF.
(6) 2-C-Methyl-D-erythritol 2,4-cyclodiphosphate => 1-Hydroxy-2-methyl-2-butenyl 4-diphosphate. 2-C-Methyl-D-erythritol 2,4-cyclodiphosphate + 2 Reduced ferredoxin <=> 1-Hydroxy-2-methyl-2-butenyl 4-diphosphate + H2O + 2 Oxidized ferredoxin (R08689, EC 1.17.7.1). Catalysed by (E)-4-hydroxy-3-methylbut-2-enyl-diphosphate synthase: RL4630. Alternatively: 1-Hydroxy-2-methyl-2-butenyl 4-diphosphate + H2O + Oxidized flavodoxin <=> 2-C-Methyl-D-erythritol 2,4-cyclodiphosphate + Reduced flavodoxin (R10859, EC 1.17.7.3). Catalysed by (E)-4-hydroxy-3-methylbut-2-enyl-diphosphate synthase: RL4630.
(7) 1-Hydroxy-2-methyl-2-butenyl 4-diphosphate => Isopentenyl diphosphate. 1-Hydroxy-2-methyl-2-butenyl 4-diphosphate + 2 Reduced ferredoxin + 2 H+ <=> Isopentenyl diphosphate + 2 Oxidized ferredoxin + H2O (R05884, EC 1.17.7.4). Catalysed by 4-hydroxy-3-methylbut-2-en-1-yl diphosphate reductase: ispH (RL1030).
(8) Isopentenyl diphosphate <=> Dimethylallyl diphosphate. Reaction R01123. No gene is listed for this step.

## C10-C20 isoprenoid biosynthesis, bacteria (module M00364, partly present)
(1) Dimethylallyl diphosphate + Isopentenyl diphosphate => Geranyl diphosphate. Dimethylallyl diphosphate + Isopentenyl diphosphate <=> Diphosphate + Geranyl diphosphate (R01658, EC 2.5.1.1). Catalysed by farnesyl diphosphate synthase: ispA (RL4628).
(2) Geranyl diphosphate + Isopentenyl diphosphate => trans,trans-Farnesyl diphosphate. Geranyl diphosphate + Isopentenyl diphosphate <=> Diphosphate + trans,trans-Farnesyl diphosphate (R02003, EC 2.5.1.10). Catalysed by farnesyl diphosphate synthase: ispA.
(3) trans,trans-Farnesyl diphosphate + Isopentenyl diphosphate => Geranylgeranyl diphosphate. Reaction R02061. No gene is listed for this step.

## Further reactions
  Acetyl-CoA <=> Acetoacetyl-CoA. 2 Acetyl-CoA <=> CoA + Acetoacetyl-CoA (R00238, EC 2.3.1.9). Catalysed by acetyl-CoA C-acetyltransferase: phaA (RL4621), pRL120369, pRL100301, RL0592.
  trans-Anhydromevalonate 5-phosphate => Isopentenyl phosphate. trans-Anhydromevalonate 5-phosphate <=> Isopentenyl phosphate + CO2 (R12895, EC 4.1.1.126). Catalysed by flavin prenyltransferase: RL4462.
  1-Hydroxy-2-methyl-2-butenyl 4-diphosphate => Dimethylallyl diphosphate. Dimethylallyl diphosphate + 2 Oxidized ferredoxin + H2O <=> 1-Hydroxy-2-methyl-2-butenyl 4-diphosphate + 2 Reduced ferredoxin + 2 H+ (R08210, EC 1.17.7.4). Catalysed by 4-hydroxy-3-methylbut-2-en-1-yl diphosphate reductase: ispH.
  trans,trans-Farnesyl diphosphate => di-trans,poly-cis-Undecaprenyl diphosphate. trans,trans-Farnesyl diphosphate + 8 Isopentenyl diphosphate <=> di-trans,poly-cis-Undecaprenyl diphosphate + 8 Diphosphate (R06447, EC 2.5.1.31). Catalysed by undecaprenyl diphosphate synthase: uppS (RL2225).
  trans,trans-Farnesyl diphosphate => all-trans-Octaprenyl diphosphate. trans,trans-Farnesyl diphosphate + 5 Isopentenyl diphosphate <=> all-trans-Octaprenyl diphosphate + 5 Diphosphate (R09248, EC 2.5.1.90). Catalysed by octaprenyl-diphosphate synthase: ispB (RL0937).
